Ubiquinone biosynthesis in Musicola paradisiaca Ech703

Class: Cofactor biosynthesis. Proteins placed by automatic annotation (unreviewed entries).

Member: chorismate lyase (EC 4.1.3.40). Genes: ubiC (Dd703_3402, C6CE70)
  chorismate = 4-hydroxybenzoate + pyruvate [RHEA:16505]
Member: 4-hydroxybenzoate polyprenyltransferase (EC 2.5.1.39). Genes: ubiA (Dd703_3401, C6CE69)
  all-trans-octaprenyl diphosphate + 4-hydroxybenzoate = 4-hydroxy-3-(all-trans-octaprenyl)benzoate + diphosphate [RHEA:27782]
Member: 2-methoxy-6-polyprenyl-1,4-benzoquinol methylase (EC 2.1.1.201); demethylmenaquinone methyltransferase (EC 2.1.1.163). Genes: ubiE (Dd703_3763, C6C4W0)
  a 2-methoxy-6-(all-trans-polyprenyl)benzene-1,4-diol + S-adenosyl-L-methionine = a 5-methoxy-2-methyl-3-(all-trans-polyprenyl)benzene-1,4-diol + S-adenosyl-L-homocysteine + H(+) [RHEA:28286]
  a 2-demethylmenaquinol + S-adenosyl-L-methionine = a menaquinol + S-adenosyl-L-homocysteine + H(+) [RHEA:42640]
Member: 4-hydroxy-3-polyprenylbenzoate decarboxylase (EC 4.1.1.98). Genes: ubiD (Dd703_3754, C6C4V1)
  a 4-hydroxy-3-(all-trans-polyprenyl)benzoate + H(+) = a 2-(all-trans-polyprenyl)phenol + CO2 [RHEA:41680]
Member: 3-demethylubiquinol 3-O-methyltransferase (EC 2.1.1.64); 2-polyprenyl-6-hydroxyphenol methylase (EC 2.1.1.222). Genes: ubiG (Dd703_1038, C6CBQ8)
  a 3-demethylubiquinol + S-adenosyl-L-methionine = a ubiquinol + S-adenosyl-L-homocysteine + H(+) [RHEA:44380]
  a 3-(all-trans-polyprenyl)benzene-1,2-diol + S-adenosyl-L-methionine = a 2-methoxy-6-(all-trans-polyprenyl)phenol + S-adenosyl-L-homocysteine + H(+) [RHEA:31411]
Other members. Genes: Dd703_3476 (C6C3D8), Dd703_3477 (C6C3D9), ubiB (Dd703_3761, C6C4V8), ubiJ (Dd703_3762, C6C4V9), Dd703_1109 (C6CCA3), ubiK (Dd703_3186, C6CD79), ubiT (Dd703_3336, C6CE04), ubiU (Dd703_3337, C6CE05), ubiV (Dd703_3338, C6CE06)
